A KEGG organism pathway
Organism: Pongo abelii (Sumatran orangutan) (Eukaryotes > Animals > Mammals > Primates)
The steps and any description are KEGG's general ones. This genome's genes are matched to them by orthology.

[Interactions and regulation (reference wiring, genes placed by orthology)]
- Nicotine activates CHRNA7, CHRNA4/CHRNB2, CHRNA3/CHRNB4 and CHRNA3/CHRNB2.
- CHRNA4/CHRNB2 activates JAK2.
- JAK2 activates STAT3.
- STAT3 induces expression of IKBKE and CCND1.
- CHRNA7 activates ARRB2/ARRB1 and JAK2.
- ARRB2/ARRB1 activates SRC.
- SRC activates RAF1.
- RAF1 activates RB1.
- RB1 has lost its interaction with E2F1.
- E2F1 induces expression of BIRC5, XIAP/100937717 [XIAP], CDC6 and CDC25A.
- 4-(N-Nitrosomethylamino)-1-(3-pyridyl)-1-butanone activates CHRNA7, CHRNA4/CHRNB2, CHRNA3/CHRNB4 and CHRNA3/CHRNB2.
- N'-Nitrosonornicotine activates CHRNA7, CHRNA4/CHRNB2, CHRNA3/CHRNB4 and CHRNA3/CHRNB2.
- Calcium cation activates PIK3CB group (PIK3CB, PIK3CG, PIK3CA, PIK3CD, PIK3R1, PIK3R3, PIK3R2, PIK3R5) and HRAS/KRAS/NRAS.
- PIK3CB group activates Phosphatidylinositol-3,4,5-trisphosphate.
- Phosphatidylinositol-3,4,5-trisphosphate activates AKT1/AKT3/AKT2.
- AKT1/AKT3/AKT2 activates MTOR, NFKB1/RELA and BIRC5.
- HRAS/KRAS/NRAS activates RAF1.
- RAF1 activates MAP2K1/MAP2K2 by phosphorylation.
- MAP2K1/MAP2K2 activates MAPK1/MAPK3 by phosphorylation.
- MAPK1/MAPK3 activates FOS, JUN, MYC and BCL2.
- Serotonin indirectly activates PRKCA/PRKCB/PRKCG.
- PRKCA/PRKCB/PRKCG activates RAF1.
- Bombesin indirectly activates PRKCA/PRKCB/PRKCG.
- L-Adrenaline activates ADRB1/ADRB2/ADRB3.
- ADRB1/ADRB2/ADRB3 activates GNAS/129047212 [GNAS] and GNAI1/GNAI3/GNAI2.
- GNAI1/GNAI3/GNAI2 activates PIK3CB group.
- AKT1/AKT3/AKT2 inhibits BAD by phosphorylation.
- GNAS/129047212 [GNAS] activates ADCY1 group (ADCY1, ADCY2, ADCY3, ADCY4, ADCY5, ADCY6, ADCY7, ADCY8, ADCY9).
- ADCY1 group activates 3',5'-Cyclic AMP.
- 3',5'-Cyclic AMP activates PRKACB/PRKACG/PRKACA.
- PRKACB/PRKACG/PRKACA activates CREB1 group (CREB1, ATF2, ATF4, CREB3L2, CREB3L1, CREB3L4, CREB3, CREB3L3, CREB5, ATF6B, 100431578 [ATF4]) by phosphorylation.
- L-Noradrenaline activates ADRB1/ADRB2/ADRB3.
- Nicotine activates ADRB1/ADRB2/ADRB3 and CHRNA9.
- CHRNA9 activates PIK3CB group.
- PIK3CB group activates RPS6KA6 group (RPS6KA6, RPS6KA2, RPS6KA3, RPS6KA1).
- AKT1/AKT3/AKT2 activates ESR1/ESR2 by phosphorylation.
- RPS6KA6 group activates ESR1/ESR2.
- 4-(N-Nitrosomethylamino)-1-(3-pyridyl)-1-butanone activates ADRB1/ADRB2/ADRB3 and CHRNA9.
- Bisphenol A activates ESR1/ESR2.
- ESR1/ESR2 activates SRC.
- SRC activates HRAS/KRAS/NRAS.
- MAPK1/MAPK3 activates ESR1/ESR2 by phosphorylation.
- Estradiol-17beta activates ESR1/ESR2.
- Bisphenol A activates EGFR.
- EGFR activates GRB2.
- GRB2 activates SOS2/SOS1.
- SOS2/SOS1 activates HRAS/KRAS/NRAS.
- The complex of VDR/FOS/JUN + ESR1/ESR2 induces expression of CHRNA9 and CCND3.
- Arsenite/Sodium arsenite activates EGFR.
- EGFR activates PIK3CB group.
- AKT1/AKT3/AKT2 indirectly activates MTOR.
- MTOR inhibits EIF4EBP1 by phosphorylation.
- MTOR activates RPS6KB1/RPS6KB2/100462008 [RPS6KB] by phosphorylation.
- Progesterone activates PAQR7/PAQR8/PAQR5, PGR and AR.
- PAQR7/PAQR8/PAQR5 activates PIK3CB group.
- Medroxyprogesterone acetate activates PAQR7/PAQR8/PAQR5, the complex of PGR + SRC, PGR and AR.
- The complex of PGR + SRC activates PIK3CB group and GRB2.
- PGR induces expression of CCND1, TNFSF11, STAT5B/100461695 [STAT5A], BCL6, KLF5, KLF4, WNT1, NOTCH2 and JAG1.
- ESR1/ESR2 induces expression of EGF, FGF7 group (FGF7, FGF10, FGF8, FGF5, FGF3, FGF4, FGF22, FGF17, FGF9, FGF16, FGF6, FGF18, FGF20) and DLL3/DLL1/DLL4.
- 2,3,7,8-Tetrachlorodibenzodioxin activates AHR.
- Benzo[a]pyrene activates AHR.
- Hexachlorobenzene activates AHR.
- 3,3',4,4',5-Pentachlorobiphenyl activates AHR.
- DDT activates NR1I3.
- The complex of AHR + ARNT induces expression of CYP1A1, CYP1B1, EPHX1 group (EPHX1, EPHX2, EPHX3, EPHX4, 100437687 [EPHX1], 129050146 [EPHX1]), GSTM2 group (GSTM2, MGST3, MGST1, GSTA1, GSTO1, GSTO2, GSTT2B, MGST2, GSTM3, GSTM5, GSTM1, GSTM4, 100432722 [GST], 100439198 [GST], 100439941 [GST], 100442886 [GST], 100445078 [GST], 100445831 [GST], 100446578 [GST], 100449495 [GST], 100449856 [GST], 100450224 [GST], 100450954 [GST], 100451109 [GST], 100461022 [GST], 100936843 [GST], 112133809 [GST], 134759367 [GST], 134761157 [GST], 134761159 [GST], 134761188 [GST], 134761199 [GST]), UGT2B7 group (UGT2B7, UGT1A3, UGT2A3, UGT1A7, UGT2B4, UGT2A1, UGT2B17, UGT2B15, 100441531 [UGT], 100442747 [UGT], 100444573 [UGT], 100445423 [UGT], 100446313 [UGT], 100447519 [UGT]) and 100457779 [CYP2B6]/100458142 [CYP2B6].
- Bis(2-ethylhexyl)phthalate activates PPARA.
- Di(2-ethylhexyl) adipate activates PPARA.
- Nafenopin activates PPARA.
- Clofibrate activates PPARA.
- Phenobarbital activates NR1I3.
- Gemfibrozil activates PPARA.
- Trichloroacetate activates PPARA.
- The complex of NR1I3 + RXRA/RXRB/RXRG induces expression of 100457779 [CYP2B6]/100458142 [CYP2B6], 100436782 [CYP3A4] and CYP1A1/CYP1A2.
- PPARA binds RXRA/RXRB/RXRG.

[Genes]
- UGT2B7 (100171521): UDP-glucuronosyltransferase 2B7 precursor [K00699; EC 2.4.1.17]
- UGT1A3 (100172533): UDP-glucuronosyltransferase 1-3 precursor [K00699; EC 2.4.1.17]
- UGT2A3 (100174202): UDP-glucuronosyltransferase 2A3 precursor [K00699; EC 2.4.1.17]
- UGT1A7 (100431382): UDP-glucuronosyltransferase 1A7 [K00699; EC 2.4.1.17]
- 100441531: UDP-glucuronosyltransferase 2B10 isoform X1 [K00699; EC 2.4.1.17]
- 100442747: LOW QUALITY PROTEIN: UDP-glucuronosyltransferase 2B4-like [K00699; EC 2.4.1.17]
- 100444573: UDP-glucuronosyltransferase 2B30 isoform X1 [K00699; EC 2.4.1.17]
- 100445423: UDP-glucuronosyltransferase 2B4-like isoform X1 [K00699; EC 2.4.1.17]
- 100446313: UDP-glucuronosyltransferase 2B11 isoform X2 [K00699; EC 2.4.1.17]
- UGT2B4 (100446928): UDP-glucuronosyltransferase 2B4 isoform X4 [K00699; EC 2.4.1.17]
- 100447519: LOW QUALITY PROTEIN: UDP-glucuronosyltransferase 1A9 [K00699; EC 2.4.1.17]
- UGT2A1 (100447782): UDP-glucuronosyltransferase 2A1 isoform X3 [K00699; EC 2.4.1.17]
- UGT2B17 (100460599): UDP-glucuronosyltransferase 2B17 isoform X1 [K00699; EC 2.4.1.17]
- UGT2B15 (100461334): UDP-glucuronosyltransferase 2B15 isoform X1 [K00699; EC 2.4.1.17]
- GSTM2 (100174562): glutathione S-transferase Mu 2 [K00799; EC 2.5.1.18]
- 100432722: glutathione S-transferase omega-1-like isoform X1 [K00799; EC 2.5.1.18]
- MGST3 (100437206): glutathione S-transferase 3, mitochondrial isoform X2 [K00799; EC 2.5.1.18]
- MGST1 (100437569): microsomal glutathione S-transferase 1 isoform X1 [K00799; EC 2.5.1.18]
- 100439198: glutathione S-transferase theta-1 isoform X2 [K00799; EC 2.5.1.18]
- 100439941: glutathione S-transferase theta-4-like isoform X2 [K00799; EC 2.5.1.18]
- 100442886: glutathione S-transferase theta-4 [K00799; EC 2.5.1.18]
- 100445078: glutathione S-transferase A2 [K00799; EC 2.5.1.18]
- GSTA1 (100445448): glutathione S-transferase A1 [K00799; EC 2.5.1.18]
- 100445831: LOW QUALITY PROTEIN: glutathione S-transferase A5 [K00799; EC 2.5.1.18]
- 100446578: glutathione S-transferase A3 isoform X1 [K00799; EC 2.5.1.18]
- GSTO1 (100447725): glutathione S-transferase omega-1 isoform X2 [K00799; EC 2.5.1.18]
- GSTO2 (100448103): glutathione S-transferase omega-2 [K00799; EC 2.5.1.18]
- 100449495: glutathione S-transferase A1-like [K00799; EC 2.5.1.18]
- 100449856: glutathione S-transferase A1-like [K00799; EC 2.5.1.18]
- 100450224: LOW QUALITY PROTEIN: glutathione S-transferase A3 [K00799; EC 2.5.1.18]
- GSTT2B (100450378): LOW QUALITY PROTEIN: glutathione S-transferase theta-2B [K00799; EC 2.5.1.18]
- MGST2 (100450689): microsomal glutathione S-transferase 2 isoform X1 [K00799; EC 2.5.1.18]
- 100450954: glutathione S-transferase A4 [K00799; EC 2.5.1.18]
- 100451109: glutathione S-transferase theta-4 isoform X1 [K00799; EC 2.5.1.18]
- GSTM3 (100452892): glutathione S-transferase Mu 3 [K00799; EC 2.5.1.18]
- GSTM5 (100453263): glutathione S-transferase Mu 5 [K00799; EC 2.5.1.18]
- GSTM1 (100453622): glutathione S-transferase Mu 1 [K00799; EC 2.5.1.18]
- GSTM4 (100454483): glutathione S-transferase Mu 4 [K00799; EC 2.5.1.18]
- 100461022: glutathione S-transferase theta-2B isoform X1 [K00799; EC 2.5.1.18]
- 100936843: glutathione S-transferase Mu 2-like [K00799; EC 2.5.1.18]
- 112133809: glutathione S-transferase A5-like [K00799; EC 2.5.1.18]
- 134759367: glutathione S-transferase theta-4 isoform X1 [K00799; EC 2.5.1.18]
- 134761157: LOW QUALITY PROTEIN: glutathione S-transferase theta-3-like [K00799; EC 2.5.1.18]
- 134761159: glutathione S-transferase theta-2-like [K00799; EC 2.5.1.18]
- 134761188: glutathione S-transferase theta-4-like [K00799; EC 2.5.1.18]
- 134761199: glutathione S-transferase theta-2B [K00799; EC 2.5.1.18]
- PIK3CB (100432846): phosphatidylinositol 4,5-bisphosphate 3-kinase catalytic subunit beta isoform isoform X1 [K00922; EC 2.7.1.153]
- PIK3CG (100453085): phosphatidylinositol 4,5-bisphosphate 3-kinase catalytic subunit gamma isoform [K00922; EC 2.7.1.153]
- PIK3CA (100453779): phosphatidylinositol 4,5-bisphosphate 3-kinase catalytic subunit alpha isoform [K00922; EC 2.7.1.153]
- PIK3CD (103889133): phosphatidylinositol 4,5-bisphosphate 3-kinase catalytic subunit delta isoform isoform X1 [K00922; EC 2.7.1.153]
- EPHX1 (100173792): epoxide hydrolase 1 [K01253; EC 3.3.2.9]
- 100437687: epoxide hydrolase 1 isoform X1 [K01253; EC 3.3.2.9]
- 129050146: epoxide hydrolase 1-like [K01253; EC 3.3.2.9]
- BAD (100454097): bcl2-associated agonist of cell death isoform X2 [K02158]
- BCL2 (100938429): apoptosis regulator Bcl-2 [K02161]
- CDC6 (100437609): cell division control protein 6 [K02213]
- NFKB1 (100461595): nuclear factor NF-kappa-B p105 subunit isoform X3 [K02580]
- PIK3R1 (100173589): phosphatidylinositol 3-kinase regulatory subunit alpha [K02649]
- PIK3R3 (100174298): phosphatidylinositol 3-kinase regulatory subunit gamma [K02649]
- PIK3R2 (100437617): phosphatidylinositol 3-kinase regulatory subunit beta [K02649]
- PIK3R5 (100455593): phosphoinositide 3-kinase regulatory subunit 5 isoform X3 [K02649]
- PRKCA (100434355): protein kinase C alpha type isoform X2 [K02677; EC 2.7.11.13]
- HRAS (100459427): GTPase HRas isoform X1 [K02833]
- SOS2 (100434331): son of sevenless homolog 2 isoform X1 [K03099]
- SOS1 (100458733): son of sevenless homolog 1 isoform X1 [K03099]
- WNT1 (100441356): proto-oncogene Wnt-1 [K03209]
- HSP90AA1 (100173221): heat shock protein HSP 90-alpha [K04079]
- HSP90AB1 (100173428): heat shock protein HSP 90-beta [K04079]
- 100432853: LOW QUALITY PROTEIN: heat shock protein HSP 90-beta-like [K04079]
- 100445801: LOW QUALITY PROTEIN: putative heat shock protein HSP 90-alpha A5 [K04079]
- 100447247: heat shock protein HSP 90-beta-like [K04079]
- HSP90AA1 (129047274): heat shock protein HSP 90-alpha [K04079]
- ADRB1 (100441708): beta-1 adrenergic receptor [K04141]
- ADRB2 (100455509): beta-2 adrenergic receptor [K04142]
- ADRB3 (100454445): beta-3 adrenergic receptor [K04143]
- CACNA1A (100458387): voltage-dependent calcium channel P/Q type alpha-1A [K04344]
- PRKACB (100174748): cAMP-dependent protein kinase catalytic subunit beta isoform 2 [K04345; EC 2.7.11.11]
- PRKACG (100431906): cAMP-dependent protein kinase catalytic subunit gamma [K04345; EC 2.7.11.11]
- PRKACA (100437102): cAMP-dependent protein kinase catalytic subunit alpha isoform X1 [K04345; EC 2.7.11.11]
- EGF (100455021): pro-epidermal growth factor isoform X10 [K04357]
- FGF7 (100172539): fibroblast growth factor 7 precursor [K04358]
- FGF10 (100431992): fibroblast growth factor 10 [K04358]
- FGF8 (100432789): fibroblast growth factor 8 isoform X1 [K04358]
- FGF5 (100437858): fibroblast growth factor 5 isoform X1 [K04358]
- FGF3 (100440363): fibroblast growth factor 3 [K04358]
- FGF4 (100440732): fibroblast growth factor 4 [K04358]
- FGF22 (100448388): fibroblast growth factor 22 [K04358]
- FGF17 (100450364): fibroblast growth factor 17 isoform X2 [K04358]
- FGF9 (100454475): fibroblast growth factor 9 [K04358]
- FGF16 (100454905): fibroblast growth factor 16 [K04358]
- FGF6 (100459069): fibroblast growth factor 6 [K04358]
- FGF18 (100460498): fibroblast growth factor 18 [K04358]
- FGF20 (100460891): fibroblast growth factor 20 [K04358]
- FGF9 (129047268): fibroblast growth factor 9 [K04358]
- EGFR (100459280): epidermal growth factor receptor isoform X1 [K04361; EC 2.7.10.1]
- GRB2 (100173972): growth factor receptor-bound protein 2 [K04364]
- RAF1 (100173732): RAF proto-oncogene serine/threonine-protein kinase [K04366; EC 2.7.11.1]
- MAP2K1 (100446021): dual specificity mitogen-activated protein kinase kinase 1 [K04368; EC 2.7.12.2]
- MAP2K2 (100450988): dual specificity mitogen-activated protein kinase kinase 2 isoform X1 [K04369; EC 2.7.12.2]
- MAPK1 (100169740): mitogen-activated protein kinase 1 [K04371; EC 2.7.11.24]
- MAPK3 (100431824): mitogen-activated protein kinase 3 [K04371; EC 2.7.11.24]
- RPS6KA6 (100438726): ribosomal protein S6 kinase alpha-6 isoform X2 [K04373; EC 2.7.11.1]
- RPS6KA2 (100450481): ribosomal protein S6 kinase alpha-2 isoform X3 [K04373; EC 2.7.11.1]
- RPS6KA3 (100451332): ribosomal protein S6 kinase alpha-3 isoform X1 [K04373; EC 2.7.11.1]
- RPS6KA1 (100459459): ribosomal protein S6 kinase alpha-1 isoform X2 [K04373; EC 2.7.11.1]
- 100431578: cyclic AMP-dependent transcription factor ATF-4 [K04374]
- ATF4 (100462459): cyclic AMP-dependent transcription factor ATF-4 [K04374]
- MYC (100456735): myc proto-oncogene protein [K04377]
- FOS (100462290): protein c-Fos [K04379]
- ARRB2 (100172117): beta-arrestin-2 [K04439]
- ARRB1 (100440492): beta-arrestin-1 isoform X1 [K04439]
- JAK2 (100172517): tyrosine-protein kinase JAK2 [K04447; EC 2.7.10.2]
- JUN (100450292): transcription factor Jun [K04448]
- ATF2 (100450554): cyclic AMP-dependent transcription factor ATF-2 isoform X1 [K04450]
- AKT1 (100442100): RAC-alpha serine/threonine-protein kinase isoform X2 [K04456; EC 2.7.11.1]
- AKT3 (100448114): RAC-gamma serine/threonine-protein kinase isoform X1 [K04456; EC 2.7.11.1]
- AKT2 (100454279): RAC-beta serine/threonine-protein kinase isoform X3 [K04456; EC 2.7.11.1]
- CCND1 (100171625): G1/S-specific cyclin-D1 [K04503]
- GNAI1 (100172679): guanine nucleotide-binding protein G(i) subunit alpha-1 [K04630]
- GNAI3 (100456074): guanine nucleotide-binding protein G(i) subunit alpha-3 [K04630]
- GNAI2 (100458137): guanine nucleotide-binding protein G(i) subunit alpha-2 isoform X1 [K04630]
- GNAS (100442753): guanine nucleotide-binding protein G(s) subunit alpha isoforms XLas isoform X3 [K04632]
- GNAS (103888841): guanine nucleotide-binding protein G(s) subunit alpha isoform X1 [K04632]
- 129047212: guanine nucleotide-binding protein G(s) subunit alpha [K04632]
- RPS6KB1 (100456988): ribosomal protein S6 kinase beta-1 isoform X1 [K04688; EC 2.7.11.1]
- RPS6KB2 (100459428): ribosomal protein S6 kinase beta-2 isoform X2 [K04688; EC 2.7.11.1]
- 100462008: LOW QUALITY PROTEIN: ribosomal protein S6 kinase beta-1 [K04688; EC 2.7.11.1]
- STAT3 (100171541): signal transducer and activator of transcription 3 [K04692]
- XIAP (100449741): E3 ubiquitin-protein ligase XIAP isoform X1 [K04725; EC 2.3.2.27]
- 100937717: LOW QUALITY PROTEIN: E3 ubiquitin-protein ligase XIAP [K04725; EC 2.3.2.27]
- RELA (100456049): transcription factor p65 isoform X1 [K04735]
- CHRNA3 (100456898): nicotinic acetylcholine receptor alpha-3 [K04805]
- CHRNA4 (100434875): nicotinic acetylcholine receptor alpha-4 [K04806]
- CHRNA7 (100456533): nicotinic acetylcholine receptor alpha-7 [K04809]
- CHRNA9 (100442284): nicotinic acetylcholine receptor alpha-9 [K04810]
- CHRNB2 (100462523): nicotinic acetylcholine receptor beta-2 [K04813]
- CHRNB4 (100459089): nicotinic acetylcholine receptor beta-4 [K04815]
- CACNA1B (100450868): voltage-dependent calcium channel N type alpha-1B [K04849]
- CACNA1C (100442085): voltage-dependent L-type calcium channel subunit alpha-1C isoform X5 [K04850]
- CACNA1D (100453904): voltage-dependent L-type calcium channel subunit alpha-1D isoform X5 [K04851]
- CACNA1F (100431752): voltage-dependent L-type calcium channel subunit alpha-1F [K04853]
- CACNA1S (100433948): voltage-dependent L-type calcium channel subunit alpha-1S [K04857]
- VEGFA (100448769): vascular endothelial growth factor A, long form isoform X1 [K05448]
- TNFSF11 (100439883): tumor necrosis factor ligand superfamily member 11 isoform X1 [K05473]
- SRC (100436498): proto-oncogene tyrosine-protein kinase Src isoform X1 [K05704; EC 2.7.10.2]
- CREB1 (100294619): cyclic AMP-responsive element-binding protein 1 [K05870]
- DLL3 (100436112): delta-like protein 3 isoform X2 [K06051]
- DLL1 (100436254): delta-like protein 1 [K06051]
- DLL4 (100437589): delta-like protein 4 [K06051]
- JAG1 (100431986): protein jagged-1 [K06052]
- RB1 (100462155): retinoblastoma-associated protein isoform X1 [K06618]
- CDC25A (100460228): M-phase inducer phosphatase 1 isoform X3 [K06645; EC 3.1.3.48]
- MTOR (100456786): serine/threonine-protein kinase mTOR [K07203; EC 2.7.11.1]
- EIF4EBP1 (100455169): eukaryotic translation initiation factor 4E-binding protein 1 [K07205]
- IKBKE (100448480): inhibitor of nuclear factor kappa-B kinase subunit epsilon [K07211; EC 2.7.11.10]
- PPARA (100454169): peroxisome proliferator-activated receptor alpha [K07294]
- CYP1A1 (100457153): cytochrome P450 1A1 isoform X1 [K07408; EC 1.14.14.1]
- CYP1A2 (100172368): cytochrome P450 1A2 [K07409; EC 1.14.14.1]
- CYP1B1 (100172192): cytochrome P450 1B1 [K07410; EC 1.14.14.1]
- KRAS (100462513): GTPase KRas isoform X1 [K07827]
- NRAS (100174317): GTPase NRas [K07828]
- ADCY1 (100449504): adenylate cyclase type 1 [K08041; EC 4.6.1.1]
- ADCY2 (100445431): adenylate cyclase type 2 isoform X2 [K08042; EC 4.6.1.1]
- ADCY3 (100431221): adenylate cyclase type 3 isoform X1 [K08043; EC 4.6.1.1]
- ADCY4 (100460806): adenylate cyclase type 4 [K08044; EC 4.6.1.1]
- ADCY5 (100454138): adenylate cyclase type 5 isoform X1 [K08045; EC 4.6.1.1]
- ADCY6 (100438178): adenylate cyclase type 6 isoform X2 [K08046; EC 4.6.1.1]
- ADCY7 (100436577): adenylate cyclase type 7 [K08047; EC 4.6.1.1]
- ADCY8 (100461383): adenylate cyclase type 8 isoform X1 [K08048; EC 4.6.1.1]
- ADCY9 (103889530): adenylate cyclase type 9 isoform X1 [K08049; EC 4.6.1.1]
- RXRA (129048045): retinoic acid receptor RXR-alpha isoform X1 [K08524]
- RXRB (100460920): retinoic acid receptor RXR-beta isoform X2 [K08525]
- RXRG (100171682): retinoic acid receptor RXR-gamma [K08526]
- VDR (100174538): vitamin D3 receptor [K08539]
- NR1I3 (100448245): constitutive androstane receptor [K08541]
- ESR1 (100441912): estrogen receptor isoform X2 [K08550]
- ESR2 (100459579): estrogen receptor beta isoform X1 [K08551]
- PGR (100454831): progesterone receptor isoform X1 [K08556]
- AR (100171490): androgen receptor [K08557]
- EPHX2 (100172736): bifunctional epoxide hydrolase 2 [K08726; EC 3.3.2.10, 3.1.3.76]
- BIRC5 (100172652): baculoviral IAP repeat-containing protein 5 [K08731]
- CREB5 (100439720): cyclic AMP-responsive element-binding protein 5 isoform X3 [K09047]
- CREB3L2 (100127093): cyclic AMP-responsive element-binding protein 3-like protein 2 [K09048]
- CREB3L1 (100432292): cyclic AMP-responsive element-binding protein 3-like protein 1 isoform X1 [K09048]
- CREB3L4 (100436186): cyclic AMP-responsive element-binding protein 3-like protein 4 isoform X1 [K09048]
- CREB3 (100438869): cyclic AMP-responsive element-binding protein 3 [K09048]
- CREB3L3 (100441756): cyclic AMP-responsive element-binding protein 3-like protein 3 isoform X1 [K09048]
- ATF6B (100172895): cyclic AMP-dependent transcription factor ATF-6 beta [K09049]
- AHR (100433770): aryl hydrocarbon receptor [K09093]
- ARNT (100172172): aryl hydrocarbon receptor nuclear translocator [K09097]
- KLF5 (100444650): krueppel-like factor 5 [K09206]
- HSP90B1 (100174651): endoplasmin precursor [K09487]
- CCND3 (100452570): G1/S-specific cyclin-D3 isoform X1 [K10152]
- 100461695: signal transducer and activator of transcription 5A [K11223]
- STAT5B (100462537): signal transducer and activator of transcription 5B isoform X1 [K11224]
- KPNB1 (100440233): importin subunit beta-1 [K14293]
- 100456974: importin subunit beta-1 [K14293]
- KPNA6 (100172333): importin subunit alpha-6/7 [K15042]
- KPNA5 (100453934): importin subunit alpha-6/7 [K15042]
- KPNA2 (100173761): importin subunit alpha-1/8 [K15043]
- KPNA7 (100457701): importin subunit alpha-1/8 [K15043]
- BCL6 (100294564): B-cell lymphoma 6 protein [K15618]
- PTGES3 (100174118): prostaglandin E synthase 3 [K15730; EC 5.3.99.3]
- 100434336: cytosolic prostaglandin-E synthase [K15730; EC 5.3.99.3]
- E2F1 (100435851): transcription factor E2F1 [K17454]
- 100436782: cytochrome P450 3A8 [K17689; EC 1.14.13.32, 1.14.14.55, 1.14.14.56, 1.14.14.57, 1.14.14.73, 1.14.14.-]
- 100457779: LOW QUALITY PROTEIN: cytochrome P450 2B6 [K17709; EC 1.14.14.-]
- 100458142: cytochrome P450 2B6 [K17709; EC 1.14.14.-]
- AIPL1 (100443813): AH receptor-interacting protein [K17767]
- AIP (100457615): AH receptor-interacting protein [K17767]
- KLF4 (100449177): krueppel-like factor 4 [K17846]
- FGF2 (100459751): fibroblast growth factor 2 [K18497]
- PRKCB (100439900): protein kinase C beta type isoform X2 [K19662; EC 2.7.11.13]
- PRKCG (100451563): protein kinase C gamma type isoform X1 [K19663; EC 2.7.11.13]
- NOTCH2 (100447628): neurogenic locus notch homolog protein 2 isoform X1 [K20994]
- EPHX3 (100455128): epoxide hydrolase 3 [K22368; EC 3.3.2.10]
- EPHX4 (100453143): epoxide hydrolase 4 [K22369; EC 3.3.-.-]
- KPNA4 (100171548): importin subunit alpha-4/3 [K23583]
- KPNA3 (100439402): importin subunit alpha-4/3 [K23583]
- KPNA1 (100172964): importin subunit alpha-5 [K23940]
- PAQR7 (100437330): membrane progestin receptor alpha [K25039]
- PAQR8 (100444357): membrane progestin receptor beta [K25040]
- PAQR5 (100174512): membrane progestin receptor gamma [K25041]

The pathway described above: Chemical carcinogenesis - receptor activation - Pongo abelii (Sumatran orangutan)
KEGG pathway pon05207
Class: Human Diseases > Cancer: overview
